Lysine metabolism in Klebsiella oxytoca CAV1099
Subsystem of AGORA2 Klebsiella oxytoca CAV1099, a genome-scale metabolic model of Klebsiella oxytoca CAV1099, version 2.01. It holds 8 reactions and 8 genes.
Reactions are grouped by the subsystem they have in other AGORA2 strains.

1. L-2-Amino-6-oxopimelate conversion to 2,3,4,5-Tetrahydrodipicolinate (spontaneous) (L2A6ODs)
   L-2-Amino-6-oxopimelate → Water + proton + 2,3,4,5-Tetrahydrodipicolinate  (cytoplasm)

2. tetrahydrodipicolinate succinylase (THDPS), EC 2.3.1.117
   Water + Succinyl-CoA + 2,3,4,5-Tetrahydrodipicolinate → Coenzyme A + N-Succinyl-2-L-amino-6-oxoheptanedioate  (cytoplasm)
   Genes: Klebsiella_oxytoca_CAV1099__.RAST.CDS.2485

3. succinyldiaminopimelate transaminase (SDPTA), EC 2.6.1.17
   2-Oxoglutarate + N-Succinyl-LL-2,6-diaminoheptanedioate ⇌ L-glutamate + N-Succinyl-2-L-amino-6-oxoheptanedioate  (cytoplasm)
   Genes: Klebsiella_oxytoca_CAV1099__.RAST.CDS.3940

4. succinyl-diaminopimelate desuccinylase (SDPDS), EC 3.5.1.18
   Water + N-Succinyl-LL-2,6-diaminoheptanedioate → LL-2,6-Diaminoheptanedioate + Succinate  (cytoplasm)
   Genes: Klebsiella_oxytoca_CAV1099__.RAST.CDS.5157

5. diaminopimelate epimerase (DAPE), EC 5.1.1.7
   LL-2,6-Diaminoheptanedioate ⇌ meso-2,6-Diaminoheptanedioate  (cytoplasm)
   Genes: Klebsiella_oxytoca_CAV1099__.RAST.CDS.3275

6. diaminopimelate decarboxylase (DAPDC), EC 4.1.1.20
   meso-2,6-Diaminoheptanedioate + proton → Carbon dioxide + L-lysine  (cytoplasm)
   Genes: Klebsiella_oxytoca_CAV1099__.RAST.CDS.4613

7. Lysine 2,3-aminomutase (EC 5.4.3.2) (LYSAM)
   L-lysine ⇌ (3S)-3,6-Diaminohexanoate  (cytoplasm)
   Genes: Klebsiella_oxytoca_CAV1099__.RAST.CDS.3047

8. lysine decarboxylase (LYSDC), EC 4.1.1.18
   proton + L-lysine → 1,5-Diaminopentane + Carbon dioxide  (cytoplasm)
   Genes: Klebsiella_oxytoca_CAV1099__.RAST.CDS.1981 or Klebsiella_oxytoca_CAV1099__.RAST.CDS.2463